LPS core biosynthesis in Chryseobacterium pennae

Class: Bacterial outer membrane biogenesis. Proteins placed by automatic annotation (unreviewed entries).

Member: lipid IVA 3-deoxy-D-manno-octulosonic acid transferase (EC 2.4.99.12). Genes: DRF65_09395 (A0A3D9CAV6)
  lipid IVA (E. coli) + CMP-3-deoxy-beta-D-manno-octulosonate = alpha-Kdo-(2->6)-lipid IVA (E. coli) + CMP + H(+) [RHEA:28066]
